EMBL GEMs Bacillus aquimaris TF 12 TF12: Fatty acid activation
Organism: Bacillus aquimaris TF 12 TF12
3 reactions and 5 genes.
The model file names no subsystems; reactions are grouped by the subsystem or pathway that their identifiers have in BiGG, VMH, KEGG or MetaCyc, so a group may be only a fragment of its pathway.

- ATP + CoA + Hexadecanoate (n-C16:0) => AMP + Palmitoyl-CoA (n-C16:0CoA) + Diphosphate in the cytosol. Fatty acid  CoA ligase  hexadecanoate (EC 6.2.1.3), encoded by WP_064091761.1 or WP_064092171.1 or WP_064092199.1 or WP_064092563.1 or WP_064093863.1.
- ATP + CoA + Hexadecenoate (n-C16:1) => AMP + Hexadecenoyl-CoA (n-C16:1CoA) + Diphosphate in the cytosol. Fatty acid  CoA ligase  hexadecenoate, encoded by WP_064091761.1 or WP_064092171.1 or WP_064092563.1 or WP_064093863.1.
- ATP + CoA + Octadecenoate (n-C18:1) => AMP + Octadecenoyl-CoA (n-C18:1CoA) + Diphosphate in the cytosol. Fatty acid  CoA ligase  octadecenoate, encoded by WP_064091761.1 or WP_064092171.1 or WP_064092563.1 or WP_064093863.1.

Genes: WP_064091761.1, WP_064092171.1, WP_064092199.1, WP_064092563.1, WP_064093863.1